Protein modification > cysteine disulfide formation > apoplast > atypical quiescin sulfhydryl oxidase (QSOX)
Malus domestica, MapMan bin assignment (PLAZA 5.0)

Identifier: 18.12.4.1
Parent bin: Protein modification > cysteine disulfide formation > apoplast

Genes assigned to this bin (1):
- MD13G1028500
